A KEGG organism pathway
Organism: Lacinutrix venerupis (Prokaryotes > Bacteria > Bacteroidota > Lacinutrix)
Genes are placed on KEGG's reference pathway by orthology. The organism may not use every step.

## Reactions
2-Oxo-3-hydroxy-4-phosphobutanoate <=> O-Phospho-4-hydroxy-L-threonine. O-Phospho-4-hydroxy-L-threonine + 2-Oxoglutarate <=> 2-Oxo-3-hydroxy-4-phosphobutanoate + L-Glutamate (R05085, EC 2.6.1.52). Catalysed by phosphoserine aminotransferase: BWR22_08555.
3-Amino-2-oxopropyl phosphate => Pyridoxine phosphate. 3-Amino-2-oxopropyl phosphate + 1-Deoxy-D-xylulose 5-phosphate <=> Pyridoxine phosphate + Orthophosphate + 2 H2O (R05838, EC 2.6.99.2). Catalysed by pyridoxine 5-phosphate synthase: BWR22_03280.
Pyridoxine phosphate => Pyridoxal phosphate. Pyridoxine phosphate + Oxygen <=> Hydrogen peroxide + Pyridoxal phosphate (R00278, EC 1.4.3.5). Catalysed by pyridoxamine 5'-phosphate oxidase: BWR22_06465.
O-Phospho-4-hydroxy-L-threonine => 4-Hydroxy-L-threonine. O-Phospho-4-hydroxy-L-threonine + H2O <=> 4-Hydroxy-L-threonine + Orthophosphate (R05086, EC 4.2.3.1). Catalysed by threonine synthase: BWR22_06660.
Pyridoxine <=> Pyridoxal. Pyridoxine + Oxygen <=> Pyridoxal + Hydrogen peroxide (R01711, EC 1.4.3.5). Catalysed by pyridoxamine 5'-phosphate oxidase: BWR22_06465.
Pyridoxamine phosphate => Pyridoxal phosphate. Pyridoxamine phosphate + H2O + Oxygen <=> Pyridoxal phosphate + Ammonia + Hydrogen peroxide (R00277, EC 1.4.3.5). Catalysed by pyridoxamine 5'-phosphate oxidase: BWR22_06465.
Pyridoxamine <=> Pyridoxal. Pyridoxamine + H2O + Oxygen <=> Pyridoxal + Ammonia + Hydrogen peroxide (R01710, EC 1.4.3.5). Catalysed by pyridoxamine 5'-phosphate oxidase: BWR22_06465.

The pathway described above: Vitamin B6 metabolism - Lacinutrix venerupis
KEGG pathway lvn00750
Class: Metabolism > Metabolism of cofactors and vitamins
